# Multi-process regulation > circadian clock system

Organism: Trifolium pratense
Source: MapMan bin assignment (PLAZA 5.0)

Multi-process regulation > circadian clock system > core oscillator protein (LHY/CCA1) (1):
TPR.G4678

Multi-process regulation > circadian clock system > transcriptional CCA1 coregulator (CSU4) (1):
- TPR.G39480

Multi-process regulation > circadian clock system > evening oscillator protein (TOC1) (2):
- TPR.G11840
- TPR.G681

Multi-process regulation > circadian clock system > time-of-day-dependent expressed repressor (PRR) (3):
TPR.G19834, TPR.G4777, TPR.G2964

Multi-process regulation > circadian clock system > morning element regulation (6):
- TPR.G17184
- TPR.G20661
- TPR.G29793
- TPR.G37888
- TPR.G4077
- TPR.G8574

Multi-process regulation > circadian clock system > evening element regulation (15):
- TPR.G13003
- TPR.G13626
- TPR.G16236
- TPR.G22682
- TPR.G23585
- TPR.G25357
- TPR.G28156
- TPR.G29498
- TPR.G32509
- TPR.G33531
- TPR.G35129
- TPR.G35666
- TPR.G8759
- TPR.G9454
- TPR.G9876

Multi-process regulation > circadian clock system > circadian clock regulator (TIC) (2):
- TPR.G9122
- TPR.G5532

Multi-process regulation > circadian clock system > circadian clock regulator (FIO1) (1):
TPR.G31245

Multi-process regulation > circadian clock system > light-dependent circadian clock regulator (XCT) (3):
TPR.G17076, TPR.G17724, TPR.G35331

Identifier: 27.1
Parent bin: Multi-process regulation
Child terms with annotated genes: Multi-process regulation > circadian clock system > core oscillator protein (LHY/CCA1) (1); Multi-process regulation > circadian clock system > transcriptional CCA1 coregulator (CSU4) (1); Multi-process regulation > circadian clock system > evening oscillator protein (TOC1) (2); Multi-process regulation > circadian clock system > time-of-day-dependent expressed repressor (PRR) (3); Multi-process regulation > circadian clock system > morning element regulation (6); Multi-process regulation > circadian clock system > evening element regulation (15); Multi-process regulation > circadian clock system > circadian clock regulator (TIC) (2); Multi-process regulation > circadian clock system > circadian clock regulator (FIO1) (1); Multi-process regulation > circadian clock system > light-dependent circadian clock regulator (XCT) (3)
